(R)-pantothenate biosynthesis in Torulaspora delbrueckii

Class: Cofactor biosynthesis. Proteins placed by automatic annotation (unreviewed entries).

Sub-pathway: (R)-pantoate from 3-methyl-2-oxobutanoate
Step 1 of 2: 3-methyl-2-oxobutanoate hydroxymethyltransferase (EC 2.1.2.11). Genes: TDEL0A05270 (TDEL_0A05270, G8ZML5)
  (6R)-5,10-methylene-5,6,7,8-tetrahydrofolate + 3-methyl-2-oxobutanoate + H2O = 2-dehydropantoate + (6S)-5,6,7,8-tetrahydrofolate [RHEA:11824]

Sub-pathway: (R)-pantothenate from (R)-pantoate and beta-alanine
Step 1 of 1: pantoate--beta-alanine ligase (AMP-forming) (EC 6.3.2.1). Genes: TDEL0B02250 (TDEL_0B02250, G8ZP10)
  (R)-pantoate + beta-alanine + ATP = (R)-pantothenate + AMP + diphosphate + H(+) [RHEA:10912]
